Organism: Lophotis ruficrista. Proteins placed by automatic annotation (unreviewed entries).

Member: aminocarboxymuconate-semialdehyde decarboxylase (EC 4.1.1.45). Genes: Acmsd (LOPRUF_R13853, A0A7K8JQD7)
  (2Z,4Z)-2-amino-3-carboxymuconate 6-semialdehyde + H(+) = 2-aminomuconate 6-semialdehyde + CO2 [RHEA:16557]

Pathway: quinolate metabolism (secondary metabolite metabolism) in Lophotis ruficrista.
